Lipoic acid metabolism - Planococcus dechangensis
KEGG pathway pdec00785
Organism: Planococcus dechangensis (Prokaryotes > Bacteria > Bacilli > Planococcus)
Derived from the reference map by orthology, which does not show that the pathway is active here.
Class: Metabolism > Metabolism of cofactors and vitamins

Pyruvate oxidation, pyruvate => acetyl-CoA (module M00307, complete in this genome):
(1) Pyruvate + Thiamin diphosphate => 2-(alpha-Hydroxyethyl)thiamine diphosphate. Pyruvate + Thiamin diphosphate <=> 2-(alpha-Hydroxyethyl)thiamine diphosphate + CO2 (R00014, EC 1.2.4.1). Catalysed by pyruvate dehydrogenase E1 component subunit alpha: pdhA (H1Q58_10620); pyruvate dehydrogenase E1 component subunit beta: H1Q58_10615.
(2) 2-(alpha-Hydroxyethyl)thiamine diphosphate + Enzyme N6-(lipoyl)lysine <=> [Dihydrolipoyllysine-residue acetyltransferase] S-acetyldihydrolipoyllysine + Thiamin diphosphate (R03270, EC 1.2.4.1). Catalysed by pyruvate dehydrogenase E1 component subunit alpha: pdhA; pyruvate dehydrogenase E1 component subunit beta: H1Q58_10615.
(3) [Dihydrolipoyllysine-residue acetyltransferase] S-acetyldihydrolipoyllysine => Acetyl-CoA + Enzyme N6-(dihydrolipoyl)lysine. Acetyl-CoA + Enzyme N6-(dihydrolipoyl)lysine <=> CoA + [Dihydrolipoyllysine-residue acetyltransferase] S-acetyldihydrolipoyllysine (R02569, EC 2.3.1.12). Catalysed by pyruvate dehydrogenase E2 component (dihydrolipoyllysine-residue acetyltransferase): H1Q58_07945, H1Q58_10610.
- Alternative to steps 1-3: Pyruvate => Acetyl-CoA. Pyruvate + CoA + NAD+ <=> Acetyl-CoA + CO2 + NADH + H+ (R00209, EC 1.2.1.104). Catalysed by pyruvate dehydrogenase E1 component subunit alpha: pdhA; pyruvate dehydrogenase E1 component subunit beta: H1Q58_10615; dihydrolipoyl dehydrogenase: lpdA (H1Q58_07785), lpdA (H1Q58_07950), lpdA (H1Q58_10605); pyruvate dehydrogenase E2 component (dihydrolipoyllysine-residue acetyltransferase): H1Q58_07945, H1Q58_10610.
(4) Enzyme N6-(dihydrolipoyl)lysine <=> Enzyme N6-(lipoyl)lysine. Enzyme N6-(dihydrolipoyl)lysine + NAD+ <=> Enzyme N6-(lipoyl)lysine + NADH + H+ (R07618, EC 1.8.1.4). Catalysed by dihydrolipoyl dehydrogenase: lpdA.

Glycine cleavage system (module M00621, complete in this genome):
(1) Glycine + Lipoylprotein <=> [Protein]-S8-aminomethyldihydrolipoyllysine + CO2 (R03425, EC 1.4.4.2). Catalysed by glycine cleavage system P protein (glycine dehydrogenase) subunit 1: gcvPA (H1Q58_07655); glycine cleavage system P protein (glycine dehydrogenase) subunit 2: gcvPB (H1Q58_07660).
(2) [Protein]-S8-aminomethyldihydrolipoyllysine + Tetrahydrofolate <=> Dihydrolipoylprotein + 5,10-Methylenetetrahydrofolate + Ammonia (R04125, EC 2.1.2.10). Catalysed by glycine cleavage system T protein (aminomethyltransferase): gcvT (H1Q58_07650).
(3) Dihydrolipoylprotein <=> Lipoylprotein. Dihydrolipoylprotein + NAD+ <=> Lipoylprotein + NADH + H+ (R03815, EC 1.8.1.4). Catalysed by dihydrolipoyl dehydrogenase: lpdA.
(4) From the substrate of step 2: Glycine + Tetrahydrofolate => Ammonia + 5,10-Methylenetetrahydrofolate. Glycine + Tetrahydrofolate + NAD+ <=> 5,10-Methylenetetrahydrofolate + Ammonia + CO2 + NADH + H+ (R01221, EC 1.4.1.27). Catalysed by glycine cleavage system P protein (glycine dehydrogenase) subunit 1: gcvPA; glycine cleavage system P protein (glycine dehydrogenase) subunit 2: gcvPB; dihydrolipoyl dehydrogenase: lpdA; glycine cleavage system T protein (aminomethyltransferase): gcvT; glycine cleavage system H protein: gcvH (H1Q58_05725).

Lipoic acid biosynthesis, animals and bacteria, octanoyl-ACP => dihydrolipoyl-H => dihydrolipoyl-E2 (module M00883, complete in this genome):
(1) Octanoyl-[acp] => [Glycine cleavage system H]-N6-octanoyl-L-lysine. Octanoyl-[acp] + Glycine cleavage system H <=> [Glycine cleavage system H]-N6-octanoyl-L-lysine + Acyl-carrier protein (R12428, EC 2.3.1.181). Catalysed by lipoyl(octanoyl) transferase: H1Q58_13795.
(2) [Glycine cleavage system H]-N6-octanoyl-L-lysine => Dihydrolipoylprotein. [Glycine cleavage system H]-N6-octanoyl-L-lysine + [Fe-S] cluster scaffold protein carrying a [4Fe-4S]2+ cluster + 2 S-Adenosyl-L-methionine + 2 Reduced [2Fe-2S] ferredoxin + 8 H+ <=> Dihydrolipoylprotein + [Fe-S] cluster scaffold protein + 2 Hydrogen sulfide + 4 Fe2+ + 2 L-Methionine + 2 5'-Deoxyadenosine + 2 Oxidized [2Fe-2S] ferredoxin (R12424, EC 2.8.1.8). Catalysed by lipoyl synthase: lipA (H1Q58_13790).
(3) Dihydrolipoylprotein => Enzyme N6-(dihydrolipoyl)lysine. Dihydrolipoylprotein + Lipoyl-carrier protein E2 <=> Glycine cleavage system H + Enzyme N6-(dihydrolipoyl)lysine (R12432, EC 2.3.1.204). Catalysed by lipoyl-[GcvH]:protein N-lipoyltransferase: H1Q58_13385.

Further reactions:
- [Lipoyl-carrier protein E2]-N6-octanoyl-L-lysine => Enzyme N6-(dihydrolipoyl)lysine. [Lipoyl-carrier protein E2]-N6-octanoyl-L-lysine + [Fe-S] cluster scaffold protein carrying a [4Fe-4S]2+ cluster + 2 S-Adenosyl-L-methionine + 2 Reduced [2Fe-2S] ferredoxin + 8 H+ <=> Enzyme N6-(dihydrolipoyl)lysine + [Fe-S] cluster scaffold protein + 2 Hydrogen sulfide + 4 Fe2+ + 2 L-Methionine + 2 5'-Deoxyadenosine + 2 Oxidized [2Fe-2S] ferredoxin (R12423, EC 2.8.1.8). Catalysed by lipoyl synthase: lipA.
- Links Enzyme N6-(dihydrolipoyl)lysine + 2-Methylpropanoyl-CoA and [Dihydrolipoyllysine-residue (2-methylpropanoyl)transferase] S-(2-methylpropanoyl)dihydrolipoyllysine. 2-Methylpropanoyl-CoA + Enzyme N6-(dihydrolipoyl)lysine <=> CoA + [Dihydrolipoyllysine-residue (2-methylpropanoyl)transferase] S-(2-methylpropanoyl)dihydrolipoyllysine (R02662, EC 2.3.1.168). Catalysed by 2-oxoisovalerate dehydrogenase E2 component (dihydrolipoyl transacylase): H1Q58_07800.
- Links Enzyme N6-(dihydrolipoyl)lysine + (S)-2-Methylbutanoyl-CoA and [Dihydrolipoyllysine-residue (2-methylpropanoyl)transferase] S-(2-methylbutanoyl)dihydrolipoyllysine. (S)-2-Methylbutanoyl-CoA + Enzyme N6-(dihydrolipoyl)lysine <=> CoA + [Dihydrolipoyllysine-residue (2-methylpropanoyl)transferase] S-(2-methylbutanoyl)dihydrolipoyllysine (R03174, EC 2.3.1.168). Catalysed by 2-oxoisovalerate dehydrogenase E2 component (dihydrolipoyl transacylase): H1Q58_07800.
- Links Enzyme N6-(dihydrolipoyl)lysine + 3-Methylbutanoyl-CoA and [Dihydrolipoyllysine-residue (2-methylpropanoyl)transferase] S-(3-methylbutanoyl)dihydrolipoyllysine. 3-Methylbutanoyl-CoA + Enzyme N6-(dihydrolipoyl)lysine <=> CoA + [Dihydrolipoyllysine-residue (2-methylpropanoyl)transferase] S-(3-methylbutanoyl)dihydrolipoyllysine (R04097, EC 2.3.1.168). Catalysed by 2-oxoisovalerate dehydrogenase E2 component (dihydrolipoyl transacylase): H1Q58_07800.
- 2-Oxoglutarate + Thiamin diphosphate => 3-Carboxy-1-hydroxypropyl-ThPP. 2-Oxoglutarate + Thiamin diphosphate <=> 3-Carboxy-1-hydroxypropyl-ThPP + CO2 (R00621, EC 1.2.4.2). Catalysed by 2-oxoglutarate dehydrogenase E1 component: H1Q58_08875.
- 3-Carboxy-1-hydroxypropyl-ThPP + Enzyme N6-(lipoyl)lysine <=> [Dihydrolipoyllysine-residue succinyltransferase] S-succinyldihydrolipoyllysine + Thiamin diphosphate (R03316, EC 1.2.4.2). Catalysed by 2-oxoglutarate dehydrogenase E1 component: H1Q58_08875.
- Links Thiamin diphosphate + 3-Methyl-2-oxobutanoic acid and 2-Methyl-1-hydroxypropyl-ThPP. 3-Methyl-2-oxobutanoic acid + Thiamin diphosphate <=> 2-Methyl-1-hydroxypropyl-ThPP + CO2 (R07599, EC 1.2.4.4). Catalysed by 2-oxoisovalerate dehydrogenase E1 component subunit alpha: H1Q58_07790; 2-oxoisovalerate dehydrogenase E1 component subunit beta: H1Q58_07795.
- Links 2-Methyl-1-hydroxypropyl-ThPP + Enzyme N6-(lipoyl)lysine and Thiamin diphosphate + [Dihydrolipoyllysine-residue (2-methylpropanoyl)transferase] S-(2-methylpropanoyl)dihydrolipoyllysine. 2-Methyl-1-hydroxypropyl-ThPP + Enzyme N6-(lipoyl)lysine <=> [Dihydrolipoyllysine-residue (2-methylpropanoyl)transferase] S-(2-methylpropanoyl)dihydrolipoyllysine + Thiamin diphosphate (R07600, EC 1.2.4.4). Catalysed by 2-oxoisovalerate dehydrogenase E1 component subunit alpha: H1Q58_07790; 2-oxoisovalerate dehydrogenase E1 component subunit beta: H1Q58_07795.
- Links Thiamin diphosphate + 4-Methyl-2-oxopentanoate and 3-Methyl-1-hydroxybutyl-ThPP. 4-Methyl-2-oxopentanoate + Thiamin diphosphate <=> 3-Methyl-1-hydroxybutyl-ThPP + CO2 (R07601, EC 1.2.4.4). Catalysed by 2-oxoisovalerate dehydrogenase E1 component subunit alpha: H1Q58_07790; 2-oxoisovalerate dehydrogenase E1 component subunit beta: H1Q58_07795.
- Links 3-Methyl-1-hydroxybutyl-ThPP + Enzyme N6-(lipoyl)lysine and Thiamin diphosphate + [Dihydrolipoyllysine-residue (2-methylpropanoyl)transferase] S-(3-methylbutanoyl)dihydrolipoyllysine. 3-Methyl-1-hydroxybutyl-ThPP + Enzyme N6-(lipoyl)lysine <=> [Dihydrolipoyllysine-residue (2-methylpropanoyl)transferase] S-(3-methylbutanoyl)dihydrolipoyllysine + Thiamin diphosphate (R07602, EC 1.2.4.4). Catalysed by 2-oxoisovalerate dehydrogenase E1 component subunit alpha: H1Q58_07790; 2-oxoisovalerate dehydrogenase E1 component subunit beta: H1Q58_07795.
- Links Thiamin diphosphate + (S)-3-Methyl-2-oxopentanoic acid and 2-Methyl-1-hydroxybutyl-ThPP. (S)-3-Methyl-2-oxopentanoic acid + Thiamin diphosphate <=> 2-Methyl-1-hydroxybutyl-ThPP + CO2 (R07603, EC 1.2.4.4). Catalysed by 2-oxoisovalerate dehydrogenase E1 component subunit alpha: H1Q58_07790; 2-oxoisovalerate dehydrogenase E1 component subunit beta: H1Q58_07795.
- Links 2-Methyl-1-hydroxybutyl-ThPP + Enzyme N6-(lipoyl)lysine and Thiamin diphosphate + [Dihydrolipoyllysine-residue (2-methylpropanoyl)transferase] S-(2-methylbutanoyl)dihydrolipoyllysine. 2-Methyl-1-hydroxybutyl-ThPP + Enzyme N6-(lipoyl)lysine <=> [Dihydrolipoyllysine-residue (2-methylpropanoyl)transferase] S-(2-methylbutanoyl)dihydrolipoyllysine + Thiamin diphosphate (R07604, EC 1.2.4.4). Catalysed by 2-oxoisovalerate dehydrogenase E1 component subunit alpha: H1Q58_07790; 2-oxoisovalerate dehydrogenase E1 component subunit beta: H1Q58_07795.
- [Dihydrolipoyllysine-residue succinyltransferase] S-glutaryldihydrolipoyllysine => Enzyme N6-(dihydrolipoyl)lysine + Glutaryl-CoA. Glutaryl-CoA + Enzyme N6-(dihydrolipoyl)lysine <=> CoA + [Dihydrolipoyllysine-residue succinyltransferase] S-glutaryldihydrolipoyllysine (R02571, EC 2.3.1.61). Catalysed by 2-oxoglutarate dehydrogenase E2 component (dihydrolipoamide succinyltransferase): odhB (H1Q58_08870).
- [Dihydrolipoyllysine-residue succinyltransferase] S-succinyldihydrolipoyllysine => Succinyl-CoA + Enzyme N6-(dihydrolipoyl)lysine. Succinyl-CoA + Enzyme N6-(dihydrolipoyl)lysine <=> CoA + [Dihydrolipoyllysine-residue succinyltransferase] S-succinyldihydrolipoyllysine (R02570, EC 2.3.1.61). Catalysed by 2-oxoglutarate dehydrogenase E2 component (dihydrolipoamide succinyltransferase): odhB.
- (R)-Lipoate => Lipoyl-AMP. ATP + (R)-Lipoate <=> Diphosphate + Lipoyl-AMP (R07770, EC 6.3.1.20). Catalysed by lipoate---protein ligase: H1Q58_05410.
- Octanoic acid => [Lipoyl-carrier protein E2]-N6-octanoyl-L-lysine. ATP + Octanoic acid + Lipoyl-carrier protein E2 <=> [Lipoyl-carrier protein E2]-N6-octanoyl-L-lysine + AMP + Diphosphate (R12429, EC 6.3.1.20). Catalysed by lipoate---protein ligase: H1Q58_05410.
- (R)-Lipoate => Lipoylprotein. ATP + (R)-Lipoate + Glycine cleavage system H <=> Lipoylprotein + AMP + Diphosphate (R12433, EC 6.3.1.20). Catalysed by lipoate---protein ligase: H1Q58_05410.
- Dihydrolipoate => Dihydrolipoyl-AMP. ATP + Dihydrolipoate <=> Dihydrolipoyl-AMP + Diphosphate (R12434). Catalysed by lipoate---protein ligase: H1Q58_05410.
- (R)-Lipoate => Enzyme N6-(lipoyl)lysine. ATP + (R)-Lipoate + Lipoyl-carrier protein E2 <=> Enzyme N6-(lipoyl)lysine + AMP + Diphosphate (R12449, EC 6.3.1.20). Catalysed by lipoate---protein ligase: H1Q58_05410.

Modules complete in this genome:
- Glycine cleavage system (M00621)
- Pyruvate oxidation, pyruvate => acetyl-CoA (M00307)
- Lipoic acid biosynthesis, animals and bacteria, octanoyl-ACP => dihydrolipoyl-H => dihydrolipoyl-E2 (M00883)
